# Teichoic acid biosynthesis - Candidatus Sulfurimonas baltica
KEGG pathway sbal00552
Organism: Candidatus Sulfurimonas baltica (Prokaryotes > Bacteria > Campylobacterota > Sulfurimonas)
Derived from the reference map by orthology, which does not show that the pathway is active here.
Class: Metabolism > Glycan biosynthesis and metabolism

[Reactions]
  di-trans,poly-cis-Undecaprenyl diphosphate => di-trans,poly-cis-Undecaprenyl phosphate. di-trans,poly-cis-Undecaprenyl diphosphate + H2O <=> di-trans,poly-cis-Undecaprenyl phosphate + Orthophosphate (R05627, EC 3.6.1.27). Catalysed by undecaprenyl-diphosphatase: HUE88_12740.
